Organism: Cloacibacillus porcorum. Proteins placed by automatic annotation (unreviewed entries).

Sub-pathway: UMP from uracil
Step 1 of 1: uracil phosphoribosyltransferase (EC 2.4.2.9). Genes: upp (BED41_08020, A0A1B2I4X8)
  UMP + diphosphate = 5-phospho-alpha-D-ribose 1-diphosphate + uracil [RHEA:13017]

Pathway: UMP biosynthesis via salvage pathway (pyrimidine metabolism) in Cloacibacillus porcorum.
